One subsystem of EMBL GEMs Paraburkholderia sprentiae WSM5005, a genome-scale metabolic model of Paraburkholderia sprentiae WSM5005: 12 reactions and 11 genes.
The model file names no subsystems; reactions are grouped by the subsystem or pathway that their identifiers have in BiGG, VMH, KEGG or MetaCyc, so a group may be only a fragment of its pathway.

reaction | equation | compartment | EC | gene rule | PMID
Dihydrofolate reductase | 7,8-Dihydrofolate + NADP+ <=> NADPH + Folate | cytosol | - | WP_027198398.1 | -
Glycolaldehyde dehydrogenase | Glycolaldehyde + H2O + NAD+ => Glycolate + 2 H+ + NADH | cytosol | 1.2.1.21 | WP_027194167.1 or WP_027194708.1 | -
2-amino-4-hydroxy-6-hydroxymethyldihydropteridine diphosphokinase | ATP + 2 Amino 4 hydroxy 6 hydroxymethyl 7 8 dihydropteridine => AMP + H+ + 2 Amino 4 hydroxy 6 hydroxymethyl 7 8 dihydropteridine diphosphate | cytosol | - | WP_027196762.1 | -
Dihydropteroate synthase | 4-Aminobenzoate + 2 Amino 4 hydroxy 6 hydroxymethyl 7 8 dihydropteridine diphosphate => Dihydropteroate + Diphosphate | cytosol | 2.5.1.15 | WP_034480077.1 | -
Methylenetetrahydrofolate dehydrogenase (NADP) | 5,10-Methylenetetrahydrofolate + NADP+ <=> 5,10-Methenyltetrahydrofolate + NADPH | cytosol | 1.5.1.5 | WP_027198131.1 | -
Methenyltetrahydrofolate cyclohydrolase | H2O + 5,10-Methenyltetrahydrofolate <=> 10-Formyltetrahydrofolate + H+ | cytosol | 3.5.4.9 | WP_027198131.1 | -
Formyltetrahydrofolate deformylase | 10-Formyltetrahydrofolate + H2O => Formate + H+ + 5,6,7,8-Tetrahydrofolate | cytosol | 3.5.1.10 | WP_027199640.1 | -
Tetrahydrofolate aminomethyltransferase | H2O + 5,10-Methenyltetrahydrofolate => 5-Formyltetrahydrofolate + H+ | cytosol | 2.1.2.10 | WP_027196781.1 | -
Aminomethyltransferase | 5-Formyltetrahydrofolate + H+ => H2O + 5,10-Methenyltetrahydrofolate | cytosol | 2.1.2.10 | WP_082194701.1 | -
5 formethyltetrahydrofolate cyclo ligase | 5-Formyltetrahydrofolate + ATP => ADP + 5,10-Methenyltetrahydrofolate + Phosphate | cytosol | 6.3.3.2 | WP_082194701.1 | -
Methylenetetrahydrofolate dehydrogenase  NAD | 5,10-Methylenetetrahydrofolate + NAD+ => 5,10-Methenyltetrahydrofolate + NADH | cytosol | 1.5.1.15 | WP_027197880.1 | -
5 10 methylenetetrahydrofolatereductase  NADPH | 2 H+ + 5,10-Methylenetetrahydrofolate + NADPH => 5-Methyltetrahydrofolate + NADP+ | cytosol | 1.5.1.20 | WP_027199156.1 | -

Subsystem: Folate Metabolism